Amino acid metabolism > degradation > aromatic amino acid > aromatic amino acid decarboxylase
Brassica napus, MapMan bin assignment (PLAZA 5.0)

Identifier: 4.2.8.3
Parent bin: Amino acid metabolism > degradation > aromatic amino acid

Genes assigned to this bin (11):
A01p09260 A07p00360 A07p00370 A09p12830 A09p12840 A09p58940 C01p10840 C07p00720 C07p00740 C08p42260 C09p15230
